Pyruvate metabolism - Candidatus Nitrosopumilus koreensis
KEGG pathway nkr00620
Organism: Candidatus Nitrosopumilus koreensis (Prokaryotes > Archaea > Nitrososphaerota > Nitrosopumilus)
Derived from the reference map by orthology, which does not show that the pathway is active here.
Class: Metabolism > Carbohydrate metabolism

Reactions
Pyruvate <=> Acetyl-CoA. 2 Reduced ferredoxin + Acetyl-CoA + CO2 + 2 H+ <=> 2 Oxidized ferredoxin + Pyruvate + CoA (R01196, EC 1.2.7.11). Catalysed by 2-oxoglutarate/2-oxoacid ferredoxin oxidoreductase subunit alpha: NKOR_02055; 2-oxoglutarate/2-oxoacid ferredoxin oxidoreductase subunit beta: NKOR_02060.
Pyruvate <=> Phosphoenolpyruvate. ATP + Pyruvate + Orthophosphate <=> AMP + Phosphoenolpyruvate + Diphosphate (R00206, EC 2.7.9.1). Catalysed by pyruvate, orthophosphate dikinase: NKOR_05390.
Oxaloacetate <=> (S)-Malate. (S)-Malate + NAD+ <=> Oxaloacetate + NADH + H+ (R00342, EC 1.1.1.37). Catalysed by malate dehydrogenase: NKOR_01540, NKOR_03485.
Acetyl phosphate => Acetate. Acetyl phosphate + H2O <=> Acetate + Orthophosphate (R00317, EC 3.6.1.7). Catalysed by acylphosphatase: NKOR_00275.
Acetate <=> Acetyl adenylate. ATP + Acetate <=> Diphosphate + Acetyl adenylate (R00316, EC 6.2.1.1). Catalysed by acetyl-CoA synthetase: NKOR_03610, NKOR_04880.
Acetyl adenylate <=> Acetyl-CoA. Acetyl adenylate + CoA <=> AMP + Acetyl-CoA (R00236, EC 6.2.1.1). Catalysed by acetyl-CoA synthetase: NKOR_03610, NKOR_04880.
Acetyl-CoA => Acetoacetyl-CoA. 2 Acetyl-CoA <=> CoA + Acetoacetyl-CoA (R00238, EC 2.3.1.9). Catalysed by acetyl-CoA C-acetyltransferase: NKOR_08875.
Acetyl-CoA => alpha-Isopropylmalate. alpha-Isopropylmalate + CoA <=> Acetyl-CoA + 3-Methyl-2-oxobutanoic acid + H2O (R01213, EC 2.3.3.13). Catalysed by 2-isopropylmalate synthase: NKOR_06430.
Oxaloacetate <=> Phosphoenolpyruvate. ATP + Oxaloacetate <=> ADP + Phosphoenolpyruvate + CO2 (R00341, EC 4.1.1.49). Catalysed by phosphoenolpyruvate carboxykinase (ATP): NKOR_01930.
Ethanol <=> Acetaldehyde. Ethanol + NAD+ <=> Acetaldehyde + NADH + H+ (R00754, EC 1.1.1.1). Catalysed by alcohol dehydrogenase, propanol-preferring: NKOR_02700, NKOR_06810.
(R)-S-Lactoylglutathione <=> Methylglyoxal. (R)-S-Lactoylglutathione <=> Glutathione + Methylglyoxal (R02530, EC 4.4.1.5). Catalysed by lactoylglutathione lyase: NKOR_04720.
